A KEGG organism pathway
Organism: Ruminococcaceae bacterium CPB6 (Prokaryotes > Bacteria > Clostridia > unclassified Oscillospiraceae)
Derived from the reference map by orthology, which does not show that the pathway is active here.

Genes:
* B6259_02380: DNA-directed RNA polymerase subunit beta [K03043; EC 2.7.7.6]
* B6259_02385: DNA-directed RNA polymerase subunit beta' [K03046; EC 2.7.7.6]
* B6259_08675: DNA-directed RNA polymerase subunit alpha [K03040; EC 2.7.7.6]

This pathway is RNA polymerase - Ruminococcaceae bacterium CPB6.
KEGG pathway rbp03020
Class: Genetic Information Processing > Transcription
